Nucleotide metabolism > purines > extracellular ATP > nucleoside hydrolase (NSH3)
Aegilops tauschii, MapMan bin assignment (PLAZA 5.0)

Identifier: 6.1.6.4
Parent bin: Nucleotide metabolism > purines > extracellular ATP

Genes assigned to this bin (2):
- AET1Gv20617000
- AET1Gv20620800
